A KEGG organism pathway
Organism: Orcinus orca (killer whale) (Eukaryotes > Animals > Mammals > Artiodactyla)
Derived from the reference map by orthology, which does not show that the pathway is active here.

Reactions
* Caffeine => 1,7-Dimethylxanthine. Caffeine + NADPH + Oxygen + H+ <=> 1,7-Dimethylxanthine + NADP+ + Formaldehyde + H2O (R07939, EC 1.14.14.1). Catalysed by cytochrome P450 family 1 subfamily A2: 101287407.
* 1-Methylxanthine => 1-Methyluric acid. 1-Methylxanthine + H2O + Oxygen <=> 1-Methyluric acid + Hydrogen peroxide (R07942, EC 1.17.3.2). Catalysed by xanthine dehydrogenase/oxidase: XDH (101284574).
* 1,3,7-Trimethyluric acid => 3,6,8-Trimethylallantoin. 1,3,7-Trimethyluric acid + Oxygen + 2 H2O <=> 3,6,8-Trimethylallantoin + CO2 + Hydrogen peroxide (R07981, EC 1.7.3.3). Catalysed by urate oxidase: 101275718.
* 1,7-Dimethylxanthine <=> 5-Acetylamino-6-formylamino-3-methyluracil (R07940, EC 2.3.1.5). Catalysed by arylamine N-acetyltransferase: 101280132.
* 1,7-Dimethylxanthine <=> 1-Methylxanthine (R07943, EC 1.14.14.1). Catalysed by cytochrome P450 family 1 subfamily A2: 101287407.
* 1,7-Dimethylxanthine <=> 1,7-Dimethyluric acid (R07945, EC 1.14.14.1). Catalysed by cytochrome P450 family 1 subfamily A2: 101287407.
* 1,7-Dimethylxanthine => 1,7-Dimethyluric acid. 1,7-Dimethylxanthine + Oxygen + H2O <=> 1,7-Dimethyluric acid + Hydrogen peroxide (R07977, EC 1.17.3.2). Catalysed by xanthine dehydrogenase/oxidase: XDH.
* Theobromine => 3,7-Dimethyluric acid. Theobromine + H2O + Oxygen <=> 3,7-Dimethyluric acid + Hydrogen peroxide (R07978, EC 1.17.3.2). Catalysed by xanthine dehydrogenase/oxidase: XDH.
* 7-Methylxanthine => 7-Methyluric acid. 7-Methylxanthine + Oxygen + H2O <=> 7-Methyluric acid + Hydrogen peroxide (R07979, EC 1.17.3.2). Catalysed by xanthine dehydrogenase/oxidase: XDH.

The pathway described above: Caffeine metabolism - Orcinus orca (killer whale)
KEGG pathway oor00232
Class: Metabolism > Biosynthesis of other secondary metabolites
